One subsystem of Gut microbiome atlas model msp_1048, a genome-scale metabolic model of unclassified Lachnoclostridium (metagenomic species pangenome msp_1048): 5 reactions.
The model file names no subsystems; reactions are grouped by the subsystem or pathway that their identifiers have in BiGG, VMH, KEGG or MetaCyc, so a group may be only a fragment of its pathway.

- H2O + L-Gulonolactone -> H+ + Gulonate in the cytosol. L-Gulono-1,4-lactone lactonohydrolase (EC 3.1.1.17, 3.1.1.25), no gene assigned.
- H2O + Dehydroascorbate -> H+ + 2,3-Dioxo-L-gulonate in the cytosol. L-Dehydroascorbate lactonohydrolase (EC 3.1.1.17), no gene assigned.
- D-Mucic acid -> H2O + 5-Dehydro-4-deoxy-D-glucarate in the cytosol. D-galactarate hydro-lyase (EC 4.2.1.42), no gene assigned.
- H2O + L-Galactose 1-phosphate -> Phosphate + H+ + L-Galactose in the cytosol. rxn07489 (EC 3.1.3.-), no gene assigned.
- H2O + L-Ascorbate 6-phosphate -> 3-keto-L-gulonate-6-phosphate in the cytosol. L-ascorbate 6-phosphate lactonase (EC 3.1.1.-), no gene assigned.

Subsystem: Ascorbate and aldarate metabolism